Protein homeostasis > ubiquitin-proteasome system > 26S proteasome > 19S regulatory particle > non-ATPase components > regulatory component RPN9
Vanilla planifolia, MapMan bin assignment (PLAZA 5.0)

Identifier: 19.2.5.2.2.8
Parent bin: Protein homeostasis > ubiquitin-proteasome system > 26S proteasome > 19S regulatory particle > non-ATPase components

Genes assigned to this bin (3):
- HPP92_002573
- HPP92_005376
- HPP92_005436
